Siroheme biosynthesis in Skermanella aerolata

Class: Porphyrin-containing compound metabolism. Proteins placed by automatic annotation (unreviewed entries).

Sub-pathway: sirohydrochlorin from precorrin-2
Step 1 of 1: precorrin-2 dehydrogenase (EC 1.3.1.76). Genes: sirC (SAE02_45140, A0A512DV95)
  precorrin-2 + NAD(+) = sirohydrochlorin + NADH + 2 H(+) [RHEA:15613]

Not placed at a step:
Other members. Genes: SAE02_07330 (A0A512DJI3), SAE02_32220 (A0A512DRI2), SAE02_32680 (A0A512DSC9), SAE02_58870 (A0A512DZ75)
